# Protein modification > glycosylation > N-linked glycosylation > dolichol-phosphate biosynthesis > dehydro-dolichyl diphosphate synthase (DPS)

Organism: Micromonas commoda
Source: MapMan bin assignment (PLAZA 5.0)

Genes assigned to this bin (1):
- MCO08G170

Identifier: 18.1.1.1.2
Parent bin: Protein modification > glycosylation > N-linked glycosylation > dolichol-phosphate biosynthesis
